LPS core biosynthesis in Methyloversatilis universalis FAM5

Class: Bacterial outer membrane biogenesis. Proteins placed by automatic annotation (unreviewed entries).

Member: lipid IVA 3-deoxy-D-manno-octulosonic acid transferase (EC 2.4.99.12). Genes: METUNv1_03518 (F5RGS7)
  lipid IVA (E. coli) + CMP-3-deoxy-beta-D-manno-octulosonate = alpha-Kdo-(2->6)-lipid IVA (E. coli) + CMP + H(+) [RHEA:28066]
